Organism: Miscanthus sinensis
Source: MapMan bin assignment (PLAZA 5.0)

Glycerol-3-phosphate acyltransferase (8):
Misin06G209100, Misin05G136300, Misin05G200400, Misin06G091200, Misin15G136900, MisinT075700, Misin10G191100, Misin05G113800

MapMan bin: Lipid metabolism > glycerolipid biosynthesis > phosphatidate > mitochondrial lysophosphatidate biosynthesis
Identifier: 5.2.1.3
Parent bin: Lipid metabolism > glycerolipid biosynthesis > phosphatidate
Child terms with annotated genes: Lipid metabolism > glycerolipid biosynthesis > phosphatidate > mitochondrial lysophosphatidate biosynthesis > glycerol-3-phosphate acyltransferase (GPAT1-3) (8)
